Path2Models BMID000000140447: Terpenoid backbone biosynthesis
Organism: Photorhabdus asymbiotica subsp. asymbiotica (strain ATCC 43949 / 3105-77)
21 reactions and 28 genes.
The model assigns no subsystems; reactions are grouped by the KEGG pathway of their KEGG reaction, so a group may be only a fragment of its pathway. Arrows are two-way because the pipeline did not curate directions.

reaction | equation | compartment | EC | gene rule | PMID
Acetyl-CoA:acetyl-CoA C-acetyltransferase | CoA + acetoacetyl-CoA(4-) ⇌ 2 acetyl-CoA(4-) | intracellular | 2.3.1.16, 2.3.1.9 | PAU_03772 | -
1-Deoxy-D-xylulose-5-phosphate pyruvate-lyase (carboxylating) | H(+) + pyruvate + D-glyceraldehyde 3-phosphate ⇌ CO(2) + 1-deoxy-D-xylulose 5-phosphate(2-) | intracellular | 2.2.1.7 | PAU_03439 or MetaCyc_GJQ0_3557_MONOMER | -
ATP:(R)-5-diphosphomevalonate carboxy-lyase (adding ATP; isopentenyl-diphosphate-forming) | H(+) + CO(2) + ADP + Isopentenyl diphosphate + phosphate ⇌ ATP + (R)-Mevalonate-5-diphosphate | intracellular | 4.1.1.33 | - | -
ATP:(R)-5-phosphomevalonate phosphotransferase | (R)-Mevalonate-5-diphosphate + ADP ⇌ H(+) + ATP + (R)-5-phosphonatomevalonate(3-) | intracellular | 2.7.4.2 | - | -
ATP:(R)-mevalonate 5-phosphotransferase | H(+) + (R)-5-phosphonatomevalonate(3-) + ADP ⇌ ATP + (R)-mevalonate | intracellular | 2.7.1.36 | - | -
(R)-Mevalonate:NADP+ oxidoreductase (CoA acylating) | 2 H(+) + (3S)-3-hydroxy-3-methylglutaryl-CoA(5-) + 2 NADPH ⇌ CoA + (R)-mevalonate + 2 NADP(+) | intracellular | 1.1.1.34 | PAU_02226 or MetaCyc_GJQ0_4137_MONOMER or MetaCyc_GJQ0_2299_MONOMER | -
(R)-Mevalonate:NAD+ oxidoreductase (CoA-acetylating) | 2 H(+) + 2 NADH(2-) + (3S)-3-hydroxy-3-methylglutaryl-CoA(5-) ⇌ CoA + (R)-mevalonate + 2 NAD(+) | intracellular | 1.1.1.88 | PAU_02226 or MetaCyc_GJQ0_4137_MONOMER | -
R08210 | Dimethylallyl diphosphate + H2O + NAD(+) ⇌ H(+) + NADH(2-) + 1-hydroxy-2-methyl-2-(E)-butenyl 4-diphosphate | intracellular | 1.17.1.2 | PAU_00559 | -
(E)-4-hydroxy-3-methylbut-2-en-1-yl-diphosphate:oxidized ferredoxin oxidoreductase (hydrating) | H(+) + 2-C-methyl-D-erythritol 2,4-cyclic diphosphate(2-) + 2 reduced ferredoxin ⇌ 2 oxidized ferredoxin + H2O + 1-hydroxy-2-methyl-2-(E)-butenyl 4-diphosphate | intracellular | 1.17.7.1 | PAU_01386 or MetaCyc_GJQ0_1436_MONOMER | -
dimethyallyl diphosphate:NADP+ oxidoreductase | Dimethylallyl diphosphate + H2O + NADP(+) ⇌ H(+) + NADPH + 1-hydroxy-2-methyl-2-(E)-butenyl 4-diphosphate | intracellular | 1.17.1.2 | PAU_00559 or MetaCyc_GJQ0_576_MONOMER | -
isopentenyl-diphosphate:NAD(P)+ oxidoreductase | H2O + NADP(+) + Isopentenyl diphosphate ⇌ H(+) + NADPH + 1-hydroxy-2-methyl-2-(E)-butenyl 4-diphosphate | intracellular | 1.17.1.2 | PAU_00559 or MetaCyc_GJQ0_576_MONOMER | -
isopentenyl-diphosphate:NAD+ oxidoreductase | H2O + NAD(+) + Isopentenyl diphosphate ⇌ H(+) + NADH(2-) + 1-hydroxy-2-methyl-2-(E)-butenyl 4-diphosphate | intracellular | 1.17.1.2 | PAU_00559 | -
1-Deoxy-D-xylulose-5-phosphate isomeroreductase | H(+) + NADPH + 1-deoxy-D-xylulose 5-phosphate(2-) ⇌ 2-C-methyl-D-erythritol 4-phosphate(2-) + NADP(+) | intracellular | 1.1.1.267 | PAU_00648 or MetaCyc_GJQ0_672_MONOMER | -
CTP: 2-C-Methyl-D-erythritol 4-phosphate cytidylyltransferase | H(+) + diphosphate(3-) + 4-CDP-2-C-methyl-D-erythritol(2-) ⇌ H(+) + 2-C-methyl-D-erythritol 4-phosphate(2-) + CTP(3-) | intracellular | 2.7.7.60 | PAU_00686 or MetaCyc_GJQ0_717_MONOMER | -
ATP:4-(Cytidine 5'-diphospho)-2-C-methyl-D-erythritol 2-phosphotransferase | H(+) + 4-CDP-2-C-methyl-D-erythritol 2-phosphate + ADP ⇌ 4-CDP-2-C-methyl-D-erythritol(2-) + ATP | intracellular | 2.7.1.148 | PAU_02528 or MetaCyc_GJQ0_2603_MONOMER | -
2-Phospho-4-(cytidine 5'-diphospho)-2-C-methyl-D-erythritol CMP-lyase (cyclizing) | 4-CDP-2-C-methyl-D-erythritol 2-phosphate ⇌ 2-C-methyl-D-erythritol 2,4-cyclic diphosphate(2-) + CMP | intracellular | 4.6.1.12 | PAU_00687 or MetaCyc_GJQ0_718_MONOMER | -
Isopentenyl-diphosphate delta3-delta2-isomerase | Dimethylallyl diphosphate ⇌ Isopentenyl diphosphate | intracellular | 5.3.3.2 | PAU_01283 or PAU_03622 or MetaCyc_GJQ0_1332_MONOMER or MetaCyc_GJQ0_3742_MONOMER | -
GPPSYN-RXN | Dimethylallyl diphosphate + Isopentenyl diphosphate ⇌ Geranyl diphosphate + diphosphate(3-) | intracellular | 2.5.1.1, 2.5.1.10, 2.5.1.29 | PAU_03438 or MetaCyc_GJQ0_4136_MONOMER | -
Geranyl-diphosphate:isopentenyl-diphosphate geranyltrans-transferase | Geranyl diphosphate + Isopentenyl diphosphate ⇌ diphosphate(3-) + Farnesyl diphosphate | intracellular | 2.5.1.1, 2.5.1.10, 2.5.1.29 | PAU_03438 or MetaCyc_GJQ0_4136_MONOMER | -
(2E,6E)-farnesyl-diphosphate:isopentenyl-diphosphate cistransferase (adding 8 isopentenyl units) | Farnesyl diphosphate + 8 Isopentenyl diphosphate ⇌ 8 diphosphate(3-) + Undecaprenyl diphosphate | intracellular | 2.5.1.31 | PAU_00649 or MetaCyc_GJQ0_673_MONOMER | -
(2E,6E)-farnesyl-diphosphate:isopentenyl-diphosphate farnesyltranstransferase (adding 5 isopentenyl units) | Farnesyl diphosphate + 5 Isopentenyl diphosphate ⇌ 5 diphosphate(3-) + all-trans-Octaprenyl diphosphate | intracellular | 2.5.1.90 | PAU_04044 or MetaCyc_GJQ0_4175_MONOMER | -

Genes: PAU_03772, PAU_03439, MetaCyc_GJQ0_3557_MONOMER, PAU_00648, MetaCyc_GJQ0_672_MONOMER, PAU_00686, MetaCyc_GJQ0_717_MONOMER, PAU_02528, MetaCyc_GJQ0_2603_MONOMER, PAU_00687, MetaCyc_GJQ0_718_MONOMER, PAU_01386, MetaCyc_GJQ0_1436_MONOMER, PAU_02226, MetaCyc_GJQ0_4137_MONOMER, MetaCyc_GJQ0_2299_MONOMER, PAU_00559, MetaCyc_GJQ0_576_MONOMER, PAU_01283, PAU_03622, MetaCyc_GJQ0_1332_MONOMER, MetaCyc_GJQ0_3742_MONOMER, PAU_03438, MetaCyc_GJQ0_4136_MONOMER, PAU_00649, MetaCyc_GJQ0_673_MONOMER, PAU_04044, MetaCyc_GJQ0_4175_MONOMER